Pathway: Sulfoquinovose metabolism - Georhizobium profundi
KEGG pathway abaw00566
Organism: Georhizobium profundi (Prokaryotes > Bacteria > Alphaproteobacteria > Georhizobium)
The steps and any description are KEGG's general ones. This genome's genes are matched to them by orthology.

## Reactions
  UDP-glucose => UDP-6-sulfoquinovose. UDP-glucose + Sulfite <=> UDP-6-sulfoquinovose + H2O (R05775, EC 3.13.1.1). Catalysed by UDP-sulfoquinovose synthase: D5400_19275.
  (2R)-3-Sulfolactate <=> 3-Sulfopyruvate. (2R)-3-Sulfolactate + NAD+ <=> 3-Sulfopyruvate + NADH + H+ (R07136, EC 1.1.1.37). Catalysed by malate dehydrogenase: mdh (D5400_03275).
